AGORA2 Eisenbergiella tayi NML110678: Pyrimidine synthesis
Organism: Eisenbergiella tayi NML110678
12 reactions and 19 genes.

- 2 ATP + L-glutamine + H2O + Bicarbonate => 2 ADP + Carbamoyl phosphate + L-glutamate + 2 H+ + phosphate in the cytosol. Carbamoyl-Phosphate Synthase (Glutamine-Hydrolysing) (EC 6.3.5.5), encoded by BEI60_RS03980 and (BEI60_RS28910 or BEI60_RS03975).
- L-aspartate + Carbamoyl phosphate => N-Carbamoyl-L-aspartate + H+ + phosphate in the cytosol. aspartate carbamoyltransferase (EC 2.1.3.2), encoded by BEI60_RS27710 or BEI60_RS27705.
- (S)-dihydroorotate + H2O <=> N-Carbamoyl-L-aspartate + H+ in the cytosol. Dihydroorotase (EC 3.5.2.3), encoded by BEI60_RS13665.
- ATP + L-glutamine + H2O + UTP => ADP + CTP + L-glutamate + 2 H+ + phosphate in the cytosol. CTP Synthase (Glutamine) (EC 6.3.4.2), encoded by BEI60_RS20050.
- (S)-dihydroorotate + Ubiquinone-8 => Orotate + Ubiquinol-8 in the cytosol. dihydoorotic acid dehydrogenase (quinone8) (EC 1.3.5.2), encoded by BEI60_RS13660 and BEI60_RS13655.
- Orotate + 5-Phospho-alpha-D-ribose 1-diphosphate => Orotidine 5-phosphate + Diphosphate in the cytosol. Orotidine-5-phosphate pyrophosphate phosphoribosyltransferase (EC 2.4.2.10), encoded by BEI60_RS07245.
- H+ + Orotidine 5-phosphate => CO2 + UMP in the cytosol. Orotidine-5-Phosphate Decarboxylase (EC 4.1.1.23), encoded by BEI60_RS07250.
- (S)-dihydroorotate + Menaquinone 8 => Menaquinol 8 + Orotate in the cytosol. dihydroorotic acid (menaquinone-8) (EC 1.3.5.2), encoded by BEI60_RS13655 and BEI60_RS13660.
- ATP + Uridine => ADP + H+ + UMP in the cytosol. Uridine Kinase (ATP:Uridine) (EC 2.7.1.213, 2.7.1.48), encoded by BEI60_RS27510.
- GTP + Uridine => GDP + H+ + UMP in the cytosol. uridine kinase (GTP:Uridine) (EC 2.7.1.48), encoded by BEI60_RS27510.
- ITP(3-) + Uridine => H+ + IDP(3-) + UMP in the cytosol. uridine kinase (ITP:Uridine) (EC 2.7.1.48), encoded by BEI60_RS27510.
- alpha-D-Ribose 5-phosphate + uracil <=> H2O + Pseudouridine 5-phosphate in the cytosol. yUMP synthetase (EC 4.2.1.70), encoded by (BEI60_RS01805 and (BEI60_RS30540 or BEI60_RS05975)) or (BEI60_RS18575 and unknown genes and BEI60_RS18530 and unknown gene and (BEI60_RS28265 or BEI60_RS18925)).

Genes: BEI60_RS27710, BEI60_RS27705, BEI60_RS03980, BEI60_RS28910, BEI60_RS03975, BEI60_RS20050, BEI60_RS13660, BEI60_RS13655, BEI60_RS13665, BEI60_RS07250, BEI60_RS07245, BEI60_RS27510, BEI60_RS01805, BEI60_RS30540, BEI60_RS05975, BEI60_RS18575, BEI60_RS18530, BEI60_RS28265, BEI60_RS18925